Vesicle trafficking > post-Golgi trafficking > coat protein recruiting > ARF-GTPase
Helianthus annuus, MapMan bin assignment (PLAZA 5.0)

Identifier: 22.3.2.1
Parent bin: Vesicle trafficking > post-Golgi trafficking > coat protein recruiting

Genes assigned to this bin (18):
- HanXRQChr03g0070271
- HanXRQChr04g0111721
- HanXRQChr05g0136741
- HanXRQChr05g0137511
- HanXRQChr05g0145871
- HanXRQChr05g0145881
- HanXRQChr05g0145891
- HanXRQChr08g0208631
- HanXRQChr11g0331411
- HanXRQChr11g0331441
- HanXRQChr12g0371571
- HanXRQChr12g0381811
- HanXRQChr12g0383571
- HanXRQChr14g0433151
- HanXRQChr14g0446771
- HanXRQChr17g0539461
- HanXRQChr17g0548271
- HanXRQChr17g0569871
